# Cell cycle organisation > mitosis and meiosis > meiotic recombination > meiotic crossover > class I interference-sensitive crossover pathway > DNA helicase (RCK/MER3)

Organism: Daucus carota
Source: MapMan bin assignment (PLAZA 5.0)

Genes assigned to this bin (1):
- DCAR_021712

Identifier: 13.3.5.5.1.1
Parent bin: Cell cycle organisation > mitosis and meiosis > meiotic recombination > meiotic crossover > class I interference-sensitive crossover pathway
